N(7)-methylguanine-tRNA biosynthesis in Mucilaginibacter robiniae

Class: tRNA modification. Proteins placed by automatic annotation (unreviewed entries).

Member: tRNA (guanine(46)-N(7))-methyltransferase (EC 2.1.1.33). Genes: trmB (HH214_12405, A0A7L5E064)
  guanosine(46) in tRNA + S-adenosyl-L-methionine = N(7)-methylguanosine(46) in tRNA + S-adenosyl-L-homocysteine [RHEA:42708]
